Organism: Citrus clementina
Source: MapMan bin assignment (PLAZA 5.0)

Genes assigned to this bin (2):
- LOC18033924 (triosephosphate isomerase, cytosolic)
- LOC18044197 (triosephosphate isomerase, cytosolic)

MapMan bin: Carbohydrate metabolism > sucrose metabolism > biosynthesis > cytosolic triose-phosphate isomerase
Identifier: 3.1.2.1
Parent bin: Carbohydrate metabolism > sucrose metabolism > biosynthesis
